EMBL GEMs Lactobacillus thailandensis DSM 22698 JCM 13996: Transport, extracellular
Organism: Lactobacillus thailandensis DSM 22698 JCM 13996
30 reactions and 9 genes.
The model file names no subsystems; reactions are grouped by the subsystem or pathway that their identifiers have in BiGG, VMH, KEGG or MetaCyc, so a group may be only a fragment of its pathway.

1. Acetoacetate transport via proton symport (ACACt2)
   Acetoacetate [extracellular space] + H+ [extracellular space] <-> Acetoacetate [cytosol] + H+ [cytosol]

2. Acetaldehyde reversible transport (ACALDt)
   Acetaldehyde [extracellular space] <-> Acetaldehyde [cytosol]
   Genes: none (spontaneous)

3. N-acetylneuraminate proton symport (ACNAMt2)
   N-Acetylneuraminate [extracellular space] + H+ [extracellular space] -> N-Acetylneuraminate [cytosol] + H+ [cytosol]
   Genes: WP_054750598.1

4. Benzoate transport (diffusion) (BZt)
   Benzoate [extracellular space] <-> Benzoate [cytosol]
   Genes: none (spontaneous)

5. CAATPS
   ATP [cytosol] + 2 Calcium [cytosol] + H2O [cytosol] -> ADP [cytosol] + Phosphate [cytosol] + 2 Calcium [extracellular space] + H+ [extracellular space]
   Genes: WP_054750170.1

6. Choline transport via proton symport (CHLt2)
   Choline [extracellular space] + H+ [extracellular space] <-> Choline [cytosol] + H+ [cytosol]
   Genes: WP_054749457.1

7. CO2 transporter via diffusion (CO2t)
   CO2 [extracellular space] <-> CO2 [cytosol]
   Genes: none (spontaneous)

8. M-diaminopimelic acid ABC transport (DAPabc)
   ATP [cytosol] + H2O [cytosol] + Meso-2,6-Diaminoheptanedioate [extracellular space] -> Meso-2,6-Diaminoheptanedioate [cytosol] + ADP [cytosol] + H+ [cytosol] + Phosphate [cytosol]

9. Deoxycytidine transport in via proton symport (DCYTt2)
   Deoxycytidine [extracellular space] + H+ [extracellular space] -> Deoxycytidine [cytosol] + H+ [cytosol]

10. Deoxyguanosine transport in via proton symport (DGSNt2)
   Deoxyguanosine [extracellular space] + H+ [extracellular space] -> Deoxyguanosine [cytosol] + H+ [cytosol]

11. Deoxyribose transport via ABC system (DRIBabc)
   ATP [cytosol] + H2O [cytosol] + Deoxyribose [extracellular space] -> ADP [cytosol] + H+ [cytosol] + Phosphate [cytosol] + Deoxyribose [cytosol]

12. Ethanolamine transport via diffusion  extracellular (ETHAt)
   Ethanolamine [extracellular space] <-> Ethanolamine [cytosol]

13. Formate transport via diffusion (FORt)
   Formate [extracellular space] <-> Formate [cytosol]

14. Glyceraldehyde facilitated diffusion (GLYALDt)
   D-Glyceraldehyde [extracellular space] <-> D-Glyceraldehyde [cytosol]
   Genes: WP_054749712.1

15. Glycerol transport via channel (GLYCt)
   Glycerol [cytosol] <-> Glycerol [extracellular space]
   Genes: WP_054749712.1 or WP_054750871.1

16. Glycine reversible transport via proton symport (GLYt2r)
   Glycine [extracellular space] + H+ [extracellular space] <-> Glycine [cytosol] + H+ [cytosol]
   Genes: WP_054749606.1 or WP_054750728.1

17. H2O transport via diffusion (H2Ot)
   H2O [extracellular space] <-> H2O [cytosol]
   Genes: WP_054750905.1 (can also be spontaneous)

18. H2St
   Hydrogen sulfide [extracellular space] <-> Hydrogen sulfide [cytosol]
   Genes: none (spontaneous)

19. HCO3 NAt (HCO3_NAt)
   Sodium [extracellular space] + Bicarbonate [extracellular space] <-> Bicarbonate [cytosol] + Sodium [cytosol]

20. L lactate reversible transport via proton symport (L_LACt2r)
   H+ [extracellular space] + L-Lactate [extracellular space] <-> H+ [cytosol] + L-Lactate [cytosol]
   Genes: WP_054750598.1

21. Ammonia reversible transport (NH4t)
   Ammonium [extracellular space] <-> Ammonium [cytosol]
   Genes: none (spontaneous)

22. NMN permease (NMNP)
   NMN [extracellular space] -> NMN [cytosol]

23. NMN transport via NMN glycohydrolase (NMNt7), EC 3.2.2.14
   H2O [cytosol] + NMN [extracellular space] -> H+ [cytosol] + Nicotinamide [cytosol] + Alpha-D-Ribose 5-phosphate [cytosol]

24. O2 transport  diffusion (O2t)
   O2 [extracellular space] <-> O2 [cytosol]
   Genes: none (spontaneous)

25. Pyruvate transport in via proton symport (PYRt2)
   H+ [extracellular space] + Pyruvate [extracellular space] <-> H+ [cytosol] + Pyruvate [cytosol]
   Genes: WP_054750598.1

26. L-serine via sodium symport (SERt4)
   Sodium [extracellular space] + L-Serine [extracellular space] -> Sodium [cytosol] + L-Serine [cytosol]
   Genes: WP_054750410.1

27. L-threonine  via sodium symport (THRt4)
   Sodium [extracellular space] + L-Threonine [extracellular space] -> Sodium [cytosol] + L-Threonine [cytosol]
   Genes: WP_054750410.1

28. Urea transport via facilitate diffusion (UREAt)
   Urea [extracellular space] <-> Urea [cytosol]
   Genes: WP_054749712.1

29. Uridine transport in via sodium symport (URIt4)
   Sodium [extracellular space] + Uridine [extracellular space] -> Sodium [cytosol] + Uridine [cytosol]

30. Xanthine reversible transport (XANt)
   Xanthine [extracellular space] <-> Xanthine [cytosol]